Organism: Pusillimonas minor. Proteins placed by automatic annotation (unreviewed entries).

Member: ribonucleoside-diphosphate reductase (EC 1.17.4.1). Genes: GTU67_12795 (A0A842HR44), GTU67_12790 (A0A842HRG5)
  a 2'-deoxyribonucleoside 5'-diphosphate + [thioredoxin]-disulfide + H2O = a ribonucleoside 5'-diphosphate + [thioredoxin]-dithiol [RHEA:23252]

Pathway: DNA replication (genetic information processing) in Pusillimonas minor.
